KEGG_PRE-MRNA-SPLICING_FACTOR_CWC26
Populus trichocarpa, PlantGSEA

pre-mRNA-splicing factor CWC26

Genes (1):
- Potri.003G087200
